Pyrimidine metabolism in Flavobacterium gilvum EM1308
Subsystem of EMBL GEMs Flavobacterium gilvum EM1308, a genome-scale metabolic model of Flavobacterium gilvum EM1308. It holds 4 reactions and 3 genes.
The model file names no subsystems; reactions are grouped by the subsystem or pathway that their identifiers have in BiGG, VMH, KEGG or MetaCyc, so a group may be only a fragment of its pathway.

1. DCMP deaminase, EC 3.5.4.12
   DCMP + H+ + H2O <-> DUMP + Ammonium  (cytosol)
   Genes: WP_035634321.1

2. ITP:cytidine 5'-phosphotransferase, EC 2.7.1.48
   Cytidine + ITP -> CMP + H+ + IDP  (cytosol)
   Genes: WP_035633703.1

3. Pyruvate kinase(5), EC 2.7.1.40
   H+ + IDP + Phosphoenolpyruvate -> ITP + Pyruvate  (cytosol)
   Genes: WP_035638341.1

4. Uridine kinase (ITP:Uridine), EC 2.7.1.48
   ITP + Uridine -> H+ + IDP + UMP  (cytosol)
   Genes: WP_035633703.1

Genes: WP_035634321.1, WP_035633703.1, WP_035638341.1